L-methionine biosynthesis via de novo pathway in Pacificimonas flava

Class: Amino-acid biosynthesis. Proteins placed by automatic annotation (unreviewed entries).

Sub-pathway: L-homocysteine from O-succinyl-L-homoserine
Step 1 of 1. Genes: metZ (C725_1625, M2U4R6), metZ (B5C34_15140, A0A219B1Z6)
  O-succinyl-L-homoserine + hydrogen sulfide = L-homocysteine + succinate [RHEA:27826]

Sub-pathway: L-homoserine from L-aspartate
Step 1 of 3: aspartate kinase (EC 2.7.2.4). Genes: C725_1438 (M2U685), B5C34_03290 (A0A219B454)
  L-aspartate + ATP = 4-phospho-L-aspartate + ADP [RHEA:23776]
Step 2 of 3: aspartate-semialdehyde dehydrogenase (EC 1.2.1.11). Genes: asd (C725_2365, M2U2Y1), asd (B5C34_08570, A0A219B586), asd (B5C34_07575, A0A219B688)
  L-aspartate 4-semialdehyde + phosphate + NADP(+) = 4-phospho-L-aspartate + NADPH + H(+) [RHEA:24284]

Sub-pathway: O-acetyl-L-homoserine from L-homoserine
Step 1 of 1: homoserine O-acetyltransferase (EC 2.3.1.31). Genes: metXA (C725_0883, M2TQ82), metXA (B5C34_04720, A0A219B368)
  L-homoserine + acetyl-CoA = O-acetyl-L-homoserine + CoA [RHEA:13701]

Not placed at a step:
Other members. Genes: C725_1634 (M2TMT0), B5C34_15080 (A0A219B1Z5)
